XMP biosynthesis via de novo pathway in Hermetia illucens

Class: Purine metabolism. Proteins placed by automatic annotation (unreviewed entries).

Sub-pathway: XMP from IMP
Step 1 of 1: IMP dehydrogenase (EC 1.1.1.205). Genes: HERILL_LOCUS14887 (A0A7R8V5K7), HERILL_LOCUS16367 (A0A7R8V809)
  IMP + NAD(+) + H2O = XMP + NADH + H(+) [RHEA:11708]
